# Lysine degradation - Leptospira mgodei
KEGG pathway lmgo00310
Organism: Leptospira mgodei (Prokaryotes > Bacteria > Spirochaetota > Leptospira)
Projected from a reference pathway through KEGG orthologs, so not all of it need apply to this organism.
Only part of this genome's gene assignments is listed here.
Class: Metabolism > Amino acid metabolism

[Reactions]
* 5-Aminopentanoate <=> 5-Oxopentanoate. 5-Aminopentanoate + 2-Oxoglutarate <=> 5-Oxopentanoate + L-Glutamate (R02274, EC 2.6.1.48). Catalysed by 4-aminobutyrate aminotransferase / (S)-3-amino-2-methylpropionate transaminase / 5-aminovalerate transaminase: gabT (AB3N62_13570).
* Acetoacetyl-CoA => Acetyl-CoA. 2 Acetyl-CoA <=> CoA + Acetoacetyl-CoA (R00238, EC 2.3.1.9). Catalysed by acetyl-CoA C-acetyltransferase: AB3N62_17085.
* [Dihydrolipoyllysine-residue succinyltransferase] S-glutaryldihydrolipoyllysine => Glutaryl-CoA. Glutaryl-CoA + Enzyme N6-(dihydrolipoyl)lysine <=> CoA + [Dihydrolipoyllysine-residue succinyltransferase] S-glutaryldihydrolipoyllysine (R02571, EC 2.3.1.61). Catalysed by 2-oxoglutarate dehydrogenase E2 component (dihydrolipoamide succinyltransferase): odhB (AB3N62_05090).
* Enzyme N6-(dihydrolipoyl)lysine => Enzyme N6-(lipoyl)lysine. Enzyme N6-(dihydrolipoyl)lysine + NAD+ <=> Enzyme N6-(lipoyl)lysine + NADH + H+ (R07618, EC 1.8.1.4). Catalysed by dihydrolipoyl dehydrogenase: lpdA (AB3N62_05085), lpdA (AB3N62_14790).
* L-Lysine <=> (3S)-3,6-Diaminohexanoate (R00461, EC 5.4.3.2). Catalysed by lysine 2,3-aminomutase: AB3N62_08790, AB3N62_18415.
